Pathway: beta-Alanine metabolism - Flavobacterium keumense
KEGG pathway fke00410
Organism: Flavobacterium keumense (Prokaryotes > Bacteria > Bacteroidota > Flavobacterium)
Genes are placed on KEGG's reference pathway by orthology. The organism may not use every step.
Only part of this genome's gene assignments is listed here.
Class: Metabolism > Metabolism of other amino acids

Reactions
beta-Alanine => Pantothenate. ATP + (R)-Pantoate + beta-Alanine <=> AMP + Diphosphate + Pantothenate (R02473, EC 6.3.2.1). Catalysed by pantoate--beta-alanine ligase: panC (MG292_03905).
L-Aspartate => beta-Alanine. L-Aspartate <=> beta-Alanine + CO2 (R00489, EC 4.1.1.11). Catalysed by aspartate 1-decarboxylase: MG292_03900.
3-Aminopropanal => beta-Alanine. 3-Aminopropanal + NAD+ + H2O <=> beta-Alanine + NADH + H+ (R00904, EC 1.2.1.3). Catalysed by aldehyde dehydrogenase (NAD+): MG292_09200.
4-Aminobutyraldehyde => 4-Aminobutanoate. 4-Aminobutyraldehyde + NAD+ + H2O <=> 4-Aminobutanoate + NADH + H+ (R02549, EC 1.2.1.3). Catalysed by aldehyde dehydrogenase (NAD+): MG292_09200.
